Organism: Brassica rapa
Source: MapMan bin assignment (PLAZA 5.0)

Subgroup 1 (7):
BraA03t09980Z, BraA03t12517Z, BraA05t23101Z, BraA06t24222Z, BraA06t27234Z, BraA09t36474Z, BraA10t44491Z

Subgroup 2 (10):
BraA10t44939Z, BraA09t37017Z, BraA06t27493Z, BraA02t07966Z, BraA04t16125Z, BraA04t18518Z, BraA09t40355Z, BraA07t29761Z, BraA01t01014Z, BraA10t43658Z

MapMan bin: Protein modification > phosphorylation > TKL protein kinase superfamily > LRR-VI protein kinase families
Identifier: 18.4.1.6
Parent bin: Protein modification > phosphorylation > TKL protein kinase superfamily
Child terms with annotated genes: Protein modification > phosphorylation > TKL protein kinase superfamily > LRR-VI protein kinase families > protein kinase (LRR-VI-1) (7); Protein modification > phosphorylation > TKL protein kinase superfamily > LRR-VI protein kinase families > protein kinase (LRR-VI-2) (10)
